Phosphatidylethanolamine biosynthesis in Niastella caeni

Class: Phospholipid metabolism. Proteins placed by automatic annotation (unreviewed entries).

Sub-pathway: phosphatidylethanolamine from CDP-diacylglycerol
Step 2 of 2: phosphatidylserine decarboxylase (EC 4.1.1.65). Genes: psd (FAM09_06050, A0A4S8I2P9)
  a 1,2-diacyl-sn-glycero-3-phospho-L-serine + H(+) = a 1,2-diacyl-sn-glycero-3-phosphoethanolamine + CO2 [RHEA:20828]
